One subsystem of EMBL GEMs Kosakonia cowanii 888 76, a genome-scale metabolic model of Kosakonia cowanii 888 76: 3 reactions and 3 genes.
The model file names no subsystems; reactions are grouped by the subsystem or pathway that their identifiers have in BiGG, VMH, KEGG or MetaCyc, so a group may be only a fragment of its pathway.

- Aminoacetaldehyde + H2O + NAD+ -> Glycine + 2 H+ + NADH in the cytosol. Aminoacetaldehyde oxidation, encoded by WP_054804438.1.
- 2 Reduced glutathione + Thiosulfate <-> Oxidized glutathione + Hydrogen sulfide + Sulfite in the cytosol. Thiosulfate Reductase (EC 2.8.1.3), no gene assigned.
- 5 H+ + 3 NADPH + Sulfite -> 3 H2O + Hydrogen sulfide + 3 NADP+ in the cytosol. Sulfite reductase (NADPH2) (EC 1.8.1.2), encoded by WP_054804670.1 and WP_076769427.1.

Subsystem: Sulfur metabolism